Organism: Devosia insulae DS-56. Proteins placed by automatic annotation (unreviewed entries).

Member: glycine hydroxymethyltransferase (EC 2.1.2.1); D-alanine 2-hydroxymethyltransferase (EC 2.1.2.7). Genes: glyA (VW23_004750, A0A1E5XIM4)
  (6R)-5,10-methylene-5,6,7,8-tetrahydrofolate + glycine + H2O = (6S)-5,6,7,8-tetrahydrofolate + L-serine [RHEA:15481]
  (6R)-5,10-methylene-5,6,7,8-tetrahydrofolate + D-alanine + H2O = 2-methylserine + (6S)-5,6,7,8-tetrahydrofolate [RHEA:10064]
Member: methylenetetrahydrofolate reductase (NADH) (EC 1.5.1.54); methylenetetrahydrofolate reductase [NAD(P)H] (EC 1.5.1.20). Genes: VW23_004935 (A0A1E5XIG0)
  (6S)-5-methyl-5,6,7,8-tetrahydrofolate + NAD(+) = (6R)-5,10-methylene-5,6,7,8-tetrahydrofolate + NADH + H(+) [RHEA:19821]
Member: methenyltetrahydrofolate cyclohydrolase (EC 3.5.4.9); methylenetetrahydrofolate dehydrogenase (NADP(+)) (EC 1.5.1.5). Genes: folD (VW23_004065, A0A1E5XJ46)
  (6R)-5,10-methenyltetrahydrofolate + H2O = (6R)-10-formyltetrahydrofolate + H(+) [RHEA:23700]
  (6R)-5,10-methylene-5,6,7,8-tetrahydrofolate + NADP(+) = (6R)-5,10-methenyltetrahydrofolate + NADPH [RHEA:22812]

Pathway: tetrahydrofolate interconversion (one-carbon metabolism) in Devosia insulae DS-56.
